Protein neddylation in Cryptococcus deneoformans JEC21

Class: Protein modification. Proteins placed by automatic annotation (unreviewed entries).

Other members. Genes: CNM02190 (Q5K7J7), CNC02000 (Q5KKS5)
